D-glycero-D-manno-heptose 7-phosphate biosynthesis in Thermobaculum terrenum ATCC BAA-798

Class: Carbohydrate biosynthesis. Proteins placed by automatic annotation (unreviewed entries).

Sub-pathway: D-glycero-alpha-D-manno-heptose 7-phosphate and D-glycero-beta-D-manno-heptose 7-phosphate from sedoheptulose 7-phosphate
Step 1 of 1: D-sedoheptulose-7-phosphate isomerase (EC 5.3.1.28). Genes: gmhA (Tter_0144, D1CDR0)
  2 D-sedoheptulose 7-phosphate = D-glycero-alpha-D-manno-heptose 7-phosphate + D-glycero-beta-D-manno-heptose 7-phosphate [RHEA:27489]
